L-phenylalanine biosynthesis in Terriglobus albidus

Class: Amino-acid biosynthesis. Proteins placed by automatic annotation (unreviewed entries).

Sub-pathway: phenylpyruvate from prephenate
Step 1 of 1: prephenate dehydratase (EC 4.2.1.51). Genes: pheA (FTW19_19635, A0A5B9EIQ4)
  prephenate + H(+) = 3-phenylpyruvate + CO2 + H2O [RHEA:21648]
